Organism: Providencia rustigianii DSM 4541
Category: Metabolite Pathway / Metabolic
Propagated by homology from SMP0000848

Summary:
The CoA biosynthesis requires compounds from two other pathways: aspartate metabolism and valine biosynthesis. It requires a Beta-Alanine and R-pantoate. The compound (R)-pantoate is generated in two reactions, as shown by the interaction of alpha-ketoisovaleric acid, 5,10 methylene-THF and water through a 3-methyl-2-oxobutanoate hydroxymethyltransferase resulting in a tetrahydrofolic acid and a 2-dehydropantoate. 2-dehydropantoate interacts with hydrogen through a NADPH driven acetohydroxy acid isomeroreductase resulting in the release of NADP and R-pantoate. On the other hand L-aspartic acid interacts with a hydrogen ion and gets decarboxylated through an Aspartate 1- decarboxylase resulting in a carbon dioxide and a Beta-alanine. Beta-alanine and R-pantoate interact with an ATP driven pantothenate synthetase resulting in pyrophosphate, AMP, hydrogen ion and pantothenic acid. Pantothenic acid is phosphorylated through a ATP-driven pantothenate kinase resulting in a ADP, a hydrogen ion and D-4'-Phosphopantothenate. The latter interacts with a CTP and a L-cysteine resulting in a fused 4'phosphopantothenoylcysteine decarboxylase and phosphopantothenoylcysteine synthetase resulting in a hydrogen ion, a pyrophosphate, a CMP and 4-phosphopantothenoylcysteine. The latter compound interacts with a hydrogen ion through a fused 4'-phosphopantothenoylcysteine decarboxylase and phosphopantothenoylcysteine synthetase resulting in the release of carbon dioxide and 4-phosphopantetheine. 4-phosphopantetheine reacts with ATP, hydrogen ion and an phosphopantetheine adenylyltransferase resulting in a release of pyrophosphate, and dephospho-CoA. Dephospho-CoA reacts with an ATP driven dephospho-CoA kinase resulting in a ADP , a hydrogen ion and a Coenzyme A. Dephospho-CoA also reacts with 2-(5''-triphosphoribosyl)-3'-dephosphocoenzyme-A synthase (citG) to form both adenine and 2'-(5-Triphosphoribosyl)-3'-dephospho-CoA. In this pathway, all enzymes are essential for the cell growth. Biosynthetic pathway for producing CoA is same for most organisms (with exception of differences in the functionality of involved enzymes). In plants, every step is catalyzed by monofunctional enzymes instead of biofunctional enzymes.

Reactions among these elements:
1. 4'-phosphopantetheine + Adenosine triphosphate + Hydrogen Ion => Pyrophosphate + Dephospho-CoA; catalysed by phosphopantetheine adenylyltransferase
2. Dephospho-CoA + Adenosine triphosphate => Hydrogen Ion + Adenosine diphosphate + Coenzyme A; catalysed by dephospho-CoA kinase
3. L-Aspartic acid + Hydrogen Ion => Carbon dioxide + β-alanine; catalysed by aspartate 1-decarboxylase
4. β-Alanine + Adenosine triphosphate => Adenosine monophosphate + Pyrophosphate + Hydrogen Ion; catalysed by pantothenate synthetase
5. α-Ketoisovaleric acid + 5,10-Methylene-THF + Water => Tetrahydrofolic acid + 2-dehydropantoate; catalysed by 3-methyl-2-oxobutanoate hydroxymethyltransferase
6. 2-dehydropantoate + NADPH + Hydrogen Ion => NADP + (R)-pantoate; catalysed by 2-dehydropantoate 2-reductase
7. β-Alanine + Adenosine triphosphate + (R)-pantoate => Adenosine monophosphate + Pyrophosphate + Hydrogen Ion + Pantothenic acid; catalysed by pantothenate synthetase

Compounds and other labels in the diagram:
(R)-pantoate; 2'-(5-Triphosphoribosyl)-3'-dephospho-CoA; 2,3-Dihydroxyisovaleric acid; 2-dehydropantoate; 4'-phosphopantetheine; 4'-Phosphopantothenoylcysteine; 5,10-Methylene-THF; Adenine; Adenosine diphosphate; Adenosine monophosphate; Adenosine triphosphate; Aspartate; Carbon dioxide; Coenzyme A; Cytidine monophosphate; Cytidine triphosphate; D-4'-Phosphopantothenate; Dephospho-CoA; Hydrogen Ion; L-Aspartic acid; L-Cysteine; NADP; NADPH; Pantothenic acid; Pyrophosphate; Tetrahydrofolic acid; Water; α-Ketoisovaleric acid; β-Alanine

Pathway: Pantothenate and CoA Biosynthesis (SMP0318914, PW324582)